MapMan bin: Protein modification > phosphorylation > TKL kinase superfamily > MLK kinase families > MLK-II kinase
Species: Arabidopsis thaliana
Database: MapMan bin assignment (Mercator4 X4, Ensembl Plants 39)
Identifier: 18.8.1.31.2
Parent bin: Protein modification > phosphorylation > TKL kinase superfamily > MLK kinase families

Genes assigned to this bin (1):
- AT4G32250 (Protein kinase superfamily protein)
